L-valine biosynthesis in Acidihalobacter ferrooxydans

Class: Amino-acid biosynthesis. Proteins placed by automatic annotation (unreviewed entries).

Sub-pathway: L-valine from pyruvate
Step 1 of 4: acetolactate synthase (EC 2.2.1.6). Genes: BW247_01830 (A0A1P8UDQ4), BW247_02325 (A0A1P8UE08), BW247_02330 (A0A1P8UE45)
  2 pyruvate + H(+) = (2S)-2-acetolactate + CO2 [RHEA:25249]
Step 2 of 4: ketol-acid reductoisomerase (NADP(+)) (EC 1.1.1.86); ketol-acid reductoisomerase [NAD(P)(+)] (EC 1.1.1.383). Genes: ilvC (BW247_02335, A0A1P8UDY7)
  (2R)-2,3-dihydroxy-3-methylbutanoate + NADP(+) = (2S)-2-acetolactate + NADPH + H(+) [RHEA:22068]
  (2R,3R)-2,3-dihydroxy-3-methylpentanoate + NADP(+) = (S)-2-ethyl-2-hydroxy-3-oxobutanoate + NADPH + H(+) [RHEA:13493]
Step 3 of 4: dihydroxy-acid dehydratase (EC 4.2.1.9). Genes: ilvD (BW247_14550, A0A1P8ULN4)
  (2R,3R)-2,3-dihydroxy-3-methylpentanoate = (S)-3-methyl-2-oxopentanoate + H2O [RHEA:27694]
  (2R)-2,3-dihydroxy-3-methylbutanoate = 3-methyl-2-oxobutanoate + H2O [RHEA:24809]
Step 4 of 4: branched-chain-amino-acid transaminase (EC 2.6.1.42). Genes: ilvE (BW247_02570, A0A1P8UE80), ilvE (BW247_09010, A0A1P8UHG3)
  L-isoleucine + 2-oxoglutarate = (S)-3-methyl-2-oxopentanoate + L-glutamate [RHEA:24801]
  L-valine + 2-oxoglutarate = 3-methyl-2-oxobutanoate + L-glutamate [RHEA:24813]
  L-leucine + 2-oxoglutarate = 4-methyl-2-oxopentanoate + L-glutamate [RHEA:18321]
